A KEGG organism pathway
Organism: Wallemia mellicola (Eukaryotes > Fungi > Basidiomycetes > Wallemiomycetes)
Genes are placed on KEGG's reference pathway by orthology. The organism may not use every step.

Reaction sequence 1:
Step 1: Acetyl-CoA + Oxaloacetate <=> Citrate. Citrate + CoA <=> Acetyl-CoA + H2O + Oxaloacetate (R00351, EC 2.3.3.1). Catalysed by citrate synthase: WALSEDRAFT_34164.
Step 2: Citrate <=> cis-Aconitate. Citrate <=> cis-Aconitate + H2O (R01325, EC 4.2.1.3). Catalysed by aconitate hydratase: WALSEDRAFT_32974.
Step 3: cis-Aconitate <=> Isocitrate. Isocitrate <=> cis-Aconitate + H2O (R01900, EC 4.2.1.3). Catalysed by aconitate hydratase: WALSEDRAFT_32974.
Step 4: Isocitrate => Glyoxylate. Isocitrate <=> Succinate + Glyoxylate (R00479, EC 4.1.3.1). Catalysed by isocitrate/methylisocitrate lyase: WALSEDRAFT_26918.
Step 5: Acetyl-CoA + Glyoxylate <=> (S)-Malate. (S)-Malate + CoA <=> Acetyl-CoA + H2O + Glyoxylate (R00472, EC 2.3.3.9). Catalysed by malate synthase: WALSEDRAFT_60992.
Step 6: (S)-Malate <=> Oxaloacetate. (S)-Malate + NAD+ <=> Oxaloacetate + NADH + H+ (R00342, EC 1.1.1.37). Catalysed by malate dehydrogenase: WALSEDRAFT_31908, WALSEDRAFT_61605.

Reaction sequence 2 (genes listed for only part of it):
Step 1: D-Ribulose 1,5-bisphosphate => 2-Phosphoglycolate + 3-Phospho-D-glycerate. Reaction R03140. No gene is listed for this step.
Step 2: 2-Phosphoglycolate => Glycolate. Reaction R01334. No gene is listed for this step.
Step 3: Glycolate + Oxygen <=> Glyoxylate + Hydrogen peroxide (R00475, EC 1.1.3.15). Catalysed by (S)-2-hydroxy-acid oxidase: WALSEDRAFT_59627.
Step 4: Hydrogen peroxide => Oxygen. 2 Hydrogen peroxide <=> Oxygen + 2 H2O (R00009, EC 1.11.1.6). Catalysed by catalase: WALSEDRAFT_65849.
Step 5: From the product of step 3: Glyoxylate + L-Glutamate => 2-Oxoglutarate + Glycine. Glycine + 2-Oxoglutarate <=> Glyoxylate + L-Glutamate (R00372, EC 2.6.1.44). Catalysed by alanine-glyoxylate transaminase / serine-glyoxylate transaminase / serine-pyruvate transaminase: WALSEDRAFT_26864.
  Alternative to step 5: Glyoxylate => Glycine. L-Alanine + Glyoxylate <=> Pyruvate + Glycine (R00369, EC 2.6.1.44). Catalysed by alanine-glyoxylate transaminase / serine-glyoxylate transaminase / serine-pyruvate transaminase: WALSEDRAFT_26864.
Step 6: Glycine => L-Serine. 5,10-Methylenetetrahydrofolate + Glycine + H2O <=> Tetrahydrofolate + L-Serine (R00945, EC 2.1.2.1). Catalysed by glycine hydroxymethyltransferase: WALSEDRAFT_33391.
Step 7: L-Serine + Glyoxylate <=> Hydroxypyruvate + Glycine (R00588, EC 2.6.1.45). Catalysed by alanine-glyoxylate transaminase / serine-glyoxylate transaminase / serine-pyruvate transaminase: WALSEDRAFT_26864.
Step 8: Hydroxypyruvate => D-Glycerate. D-Glycerate + NAD+ <=> Hydroxypyruvate + NADH + H+ (R01388, EC 1.1.1.26, 1.1.1.81). Catalysed by glyoxylate reductase: WALSEDRAFT_59639; glyoxylate/hydroxypyruvate reductase: WALSEDRAFT_60295. Alternatively: D-Glycerate + NADP+ <=> Hydroxypyruvate + NADPH + H+ (R01392, EC 1.1.1.79, 1.1.1.81). Catalysed by glyoxylate/hydroxypyruvate reductase: WALSEDRAFT_60295.
Step 9: D-Glycerate => 3-Phospho-D-glycerate. ATP + D-Glycerate <=> ADP + 3-Phospho-D-glycerate (R01514, EC 2.7.1.31). Catalysed by D-glycerate 3-kinase: WALSEDRAFT_36041.
Step 10: From the product of step 7: Glycine => Ammonia. Glycine + Tetrahydrofolate + NAD+ <=> 5,10-Methylenetetrahydrofolate + Ammonia + CO2 + NADH + H+ (R01221, EC 1.4.1.27). Catalysed by glycine cleavage system P protein (glycine dehydrogenase): WALSEDRAFT_30944; dihydrolipoyl dehydrogenase: WALSEDRAFT_52848; glycine cleavage system T protein (aminomethyltransferase): WALSEDRAFT_59699; glycine cleavage system H protein: WALSEDRAFT_31655.

Further reactions:
  Acetyl-CoA => Acetoacetyl-CoA. 2 Acetyl-CoA <=> CoA + Acetoacetyl-CoA (R00238, EC 2.3.1.9). Catalysed by acetyl-CoA C-acetyltransferase: WALSEDRAFT_32865.
  Formate <=> CO2. Formate + NAD+ <=> H+ + CO2 + NADH (R00519, EC 1.17.1.9). Catalysed by formate dehydrogenase: WALSEDRAFT_15286.
  Glycolate <=> Glyoxylate. Glycolate + NADP+ <=> Glyoxylate + NADPH + H+ (R00465, EC 1.1.1.79). Catalysed by glyoxylate/hydroxypyruvate reductase: WALSEDRAFT_60295.
  Glycolate <=> Glyoxylate. Glycolate + NAD+ <=> Glyoxylate + NADH + H+ (R00717, EC 1.1.1.26). Catalysed by glyoxylate reductase: WALSEDRAFT_59639.
  L-Glutamate => L-Glutamine. ATP + L-Glutamate + Ammonia <=> ADP + Orthophosphate + L-Glutamine (R00253, EC 6.3.1.2). Catalysed by glutamine synthetase: WALSEDRAFT_31122, WALSEDRAFT_18879.
  Acetate => Acetyl-CoA. ATP + Acetate + CoA <=> AMP + Diphosphate + Acetyl-CoA (R00235, EC 6.2.1.1). Catalysed by acetyl-CoA synthetase: WALSEDRAFT_16000.
  4-Hydroxy-2-oxoglutarate <=> Pyruvate + Glyoxylate (R00470, EC 4.1.3.16). Catalysed by 4-hydroxy-2-oxoglutarate aldolase: WALSEDRAFT_29927, WALSEDRAFT_61673.
  N-Formylderivatives => Formate. 10-Formyltetrahydrofolate + H2O <=> Formate + Tetrahydrofolate (R00944, EC 3.5.1.10). Catalysed by formyltetrahydrofolate deformylase: WALSEDRAFT_59946.

Compounds on the reference map, across all species:
Oxygen; CO2; Ammonia; Pyruvate; Acetyl-CoA; L-Glutamate; 2-Oxoglutarate; Hydrogen peroxide; Acetate; Oxaloacetate; Glycine; Succinate; Glyoxylate; Formate; L-Glutamine; L-Serine; Succinyl-CoA; Propanoyl-CoA; Glycerone phosphate; Butanoyl-CoA; (S)-Malate; Citrate; Glycolate; Hydroxypyruvate; 3-Phospho-D-glycerate; Oxalate; D-Glycerate; Glycolaldehyde; Isocitrate; Oxalyl-CoA; Acetoacetyl-CoA; cis-Aconitate; meso-Tartaric acid; 2-Phospho-D-glycerate; (S)-Methylmalonyl-CoA; Formyl-CoA; Crotonoyl-CoA; Pentanoyl-CoA; (R,R)-Tartaric acid; Dihydroxyfumarate; 2-Phosphoglycolate; 4-Hydroxy-2-oxoglutarate; 2-Hydroxy-3-oxopropanoate; D-Ribulose 1,5-bisphosphate; (R)-Methylmalonyl-CoA; Ethylene glycol; Mesaconate; 3-Ethylmalate; 3-Oxalomalate; 3-Propylmalate; Formyl phosphate; 2-Hydroxy-3-oxoadipate; 2-Hydroxy-3-oxosuccinate; trans-2,3-Epoxysuccinate; (R)-3-Hydroxybutanoyl-CoA; L-threo-3-Methylaspartate; L-Malyl-CoA; L-erythro-3-Methylmalyl-CoA; 2-Methylfumaryl-CoA; N-Formylderivatives; (2S)-Ethylmalonyl-CoA; (2S)-Methylsuccinyl-CoA; (2R)-Ethylmalonyl-CoA; D-Ribulose 1-phosphate

The pathway described above: Glyoxylate and dicarboxylate metabolism - Wallemia mellicola
KEGG pathway wse00630
Class: Metabolism > Carbohydrate metabolism

Modules complete in this genome:
  Glyoxylate cycle (M00012)
  Glycine cleavage system (M00621)

Related pathways:
  Glycolysis / Gluconeogenesis; Citrate cycle (TCA cycle); Pentose phosphate pathway; Ascorbate and aldarate metabolism; Fatty acid degradation; Purine metabolism; Alanine, aspartate and glutamate metabolism; Glycine, serine and threonine metabolism; Pyruvate metabolism; Carbon fixation by Calvin cycle; Vitamin B6 metabolism; Nitrogen metabolism
